MapMan bin: Protein modification > phosphorylation > atypical protein kinase (RIO)
Species: Triticum aestivum
Database: MapMan bin assignment (PLAZA 5.0)
Identifier: 18.4.21
Parent bin: Protein modification > phosphorylation

Genes assigned to this bin (12):
- LOC123069275 (serine/threonine-protein kinase RIO1-like)
- TraesCS7B03G0577700
- TraesCS3D03G0326800
- LOC123071775 (serine/threonine-protein kinase rio2)
- LOC123060706 (serine/threonine-protein kinase RIO1)
- LOC123151786 (serine/threonine-protein kinase RIO1)
- LOC123166776 (serine/threonine-protein kinase RIO1)
- LOC123185200 (serine/threonine-protein kinase RIO1)
- LOC123168102 (serine/threonine-protein kinase RIO1-like)
- LOC123062909 (serine/threonine-protein kinase rio2)
- LOC123159039 (serine/threonine-protein kinase RIO1)
- LOC123080098 (serine/threonine-protein kinase rio2)
